Organism: Edwardsiella tarda FL6-60. Proteins placed by automatic annotation (unreviewed entries).

Sub-pathway: UDP-alpha-D-glucuronate from UDP-alpha-D-glucose
Step 1 of 1: UDP-glucose 6-dehydrogenase (EC 1.1.1.22). Genes: ETAF_1120 (A0A0H3DRP5)
  UDP-alpha-D-glucose + 2 NAD(+) + H2O = UDP-alpha-D-glucuronate + 2 NADH + 3 H(+) [RHEA:23596]

Pathway: UDP-alpha-D-glucuronate biosynthesis (nucleotide-sugar biosynthesis) in Edwardsiella tarda FL6-60.
